# Lipid metabolism > glycerolipid biosynthesis > phosphatidylcholine > choline homeostasis > phosphocholine phosphatase

Organism: Chlamydomonas reinhardtii
Source: MapMan bin assignment (PLAZA 5.0)

Genes assigned to this bin (2):
- CHLRE_02g114500v5 (uncharacterized protein)
- CHLRE_14g631850v5 (uncharacterized protein)

Identifier: 5.2.5.5.1
Parent bin: Lipid metabolism > glycerolipid biosynthesis > phosphatidylcholine > choline homeostasis
